Organism: Crassostrea virginica. Proteins placed by automatic annotation (unreviewed entries).

Sub-pathway: hypotaurine from L-cysteine
Step 1 of 2: cysteine dioxygenase (EC 1.13.11.20). Genes: LOC111110958 (A0A8B8BJ11), LOC111112917 (A0A8B8BUC7), LOC111114630 (A0A8B8BZA9), LOC111114586 (A0A8B8BZD0), LOC111114600 (A0A8B8C0V0), LOC111115384 (A0A8B8C2B5), LOC111116809 (A0A8B8C9V4), LOC111117140 (A0A8B8CB44)
  L-cysteine + O2 = 3-sulfino-L-alanine + H(+) [RHEA:20441]

Pathway: taurine biosynthesis (organosulfur biosynthesis) in Crassostrea virginica.
